7,8-dihydroneopterin triphosphate biosynthesis in Actinobacillus delphinicola

Class: Cofactor biosynthesis. Proteins placed by automatic annotation (unreviewed entries).

Sub-pathway: 7,8-dihydroneopterin triphosphate from GTP
Step 1 of 1: GTP cyclohydrolase I (EC 3.5.4.16). Genes: folE (NCTC12871_00112, A0A448TRM1)
  GTP + H2O = 7,8-dihydroneopterin 3'-triphosphate + formate + H(+) [RHEA:17473]
